# Exopolysaccharide biosynthesis - Sphingobacterium psychroaquaticum
KEGG pathway spsc00543
Organism: Sphingobacterium psychroaquaticum (Prokaryotes > Bacteria > Bacteroidota > Sphingobacterium)
Genes are placed on KEGG's reference pathway by orthology. The organism may not use every step.
Class: Metabolism > Glycan biosynthesis and metabolism

[Genes]
E2P86_04640: serine acetyltransferase [K00640; EC 2.3.1.30]
